One subsystem of Pantoea_conspicua (RamanLab/Metabolic-Modelling-of-the-ISS-Microbiome), a genome-scale metabolic model of Pantoea conspicua: 15 reactions and 20 genes.
The model file names no subsystems; reactions are grouped by the subsystem or pathway that their identifiers have in BiGG, VMH, KEGG or MetaCyc, so a group may be only a fragment of its pathway.

- Succinate [extracellular space] + H+ [extracellular space] ⇌ Succinate [cytosol] + H+ [cytosol]. Transport of succinate, extracellular (EC 2.A.56.-.-), encoded by HA41_RS09815. MetaNetX MNXR104622.
- L-Proline [extracellular space] + Na+ [extracellular space] ⇌ L-Proline [cytosol] + Na+ [cytosol]. Na+/Proline-L symporter, encoded by HA41_RS13565. MetaNetX MNXR103197.
- H+ [extracellular space] + L-Proline [extracellular space] ⇌ H+ [cytosol] + L-Proline [cytosol]. L-proline transport in via proton symport, encoded by HA41_RS00825 and HA41_RS15480. MetaNetX MNXR103211.
- NH3 [extracellular space] ⇌ NH3 [cytosol]. Ammonia transport via diffusion, encoded by HA41_RS07225. Rhea 28749; MetaNetX MNXR101950.
- H+ [extracellular space] + D-Serine [extracellular space] ⇌ H+ [cytosol] + D-Serine [cytosol]. D-serine transport via proton symport (EC 2.A.3.1.-), encoded by HA41_RS17445. MetaNetX MNXR97798.
- PAN [extracellular space] + Na+ [extracellular space] ⇌ PAN [cytosol] + Na+ [cytosol]. Pantothenate sodium symporter, encoded by HA41_RS12890. MetaNetX MNXR103054.
- H+ [extracellular space] + Thiamin [extracellular space] ⇌ H+ [cytosol] + Thiamin [cytosol]. Thiamine transporter, encoded by HA41_RS08640 and HA41_RS18670 and HA41_RS17850. MetaNetX MNXR138863.
- H+ [extracellular space] + L-Lactate [extracellular space] ⇌ H+ [cytosol] + L-Lactate [cytosol]. L-lactate reversible transport via proton symport, encoded by HA41_RS16620. MetaNetX MNXR101277.
- Phosphate [extracellular space] + 3 Na+ [extracellular space] ⇌ Phosphate [cytosol] + 3 Na+ [cytosol]. phosphate transport in/out via three Na+ symporter (EC 2.A.58.-.-), encoded by HA41_RS19565. MetaNetX MNXR102874.
- H+ [extracellular space] + HYXN [extracellular space] ⇌ H+ [cytosol] + HYXN [cytosol]. Hypoxanthine ion-coupled transport, encoded by HA41_RS18850. MetaNetX MNXR100748.
- H+ [extracellular space] + Choline [extracellular space] ⇌ H+ [cytosol] + Choline [cytosol]. choline transport via proton symport, encoded by HA41_RS05815. MetaNetX MNXR96692.
- 2 Phosphate [cytosol] + L-Fucose 1-phosphate [extracellular space] ⇌ 2 Phosphate [extracellular space] + L-Fucose 1-phosphate [cytosol]. Fucose 1-phosphate transport via phosphate antiport, encoded by HA41_RS13110. MetaNetX MNXR138366.
- 2 Phosphate [cytosol] + D-mannose-6-phosphate [extracellular space] ⇌ 2 Phosphate [extracellular space] + D-mannose-6-phosphate [cytosol]. Mannose-6-phosphate transport via phosphate antiport, encoded by HA41_RS13110. MetaNetX MNXR138577.
- L-Lysine [extracellular space] + H+ [extracellular space] ⇌ L-Lysine [cytosol] + H+ [cytosol]. L-lysine reversible transport via proton symport, encoded by HA41_RS10530. MetaNetX MNXR101266.
- L-Lysine [cytosol] + H+ [extracellular space] ⇌ L-Lysine [extracellular space] + H+ [cytosol]. L-lysine transport out via proton antiport reversible, encoded by HA41_RS06060 and HA41_RS03240 and HA41_RS02195 and HA41_RS16015. MetaNetX MNXR101267.

Genes: HA41_RS09815, HA41_RS13565, HA41_RS07225, HA41_RS17445, HA41_RS12890, HA41_RS08640, HA41_RS18670, HA41_RS17850, HA41_RS16620, HA41_RS10530, HA41_RS19565, HA41_RS18850, HA41_RS05815, HA41_RS13110, HA41_RS06060, HA41_RS03240, HA41_RS02195, HA41_RS16015, HA41_RS00825, HA41_RS15480

Subsystem: Transport, extracellular